D-erythroascorbate biosynthesis in Aspergillus steynii IBT 23096

Class: Cofactor biosynthesis. Proteins placed by automatic annotation (unreviewed entries).

Sub-pathway: dehydro-D-arabinono-1,4-lactone from D-arabinose
Step 2 of 2: D-arabinono-1,4-lactone oxidase (EC 1.1.3.37). Genes: P170DRAFT_207515 (A0A2I2G5K0)
  D-arabinono-1,4-lactone + O2 = dehydro-D-arabinono-1,4-lactone + H2O2 + H(+) [RHEA:23756]
